Galactose metabolism in Brachyspira aalborgi PC4580III
Subsystem of AGORA2 Brachyspira aalborgi PC4580III, a genome-scale metabolic model of Brachyspira aalborgi PC4580III, version 2.01. It holds 5 reactions and 11 genes.

1. b-galactosidase (LACZ), EC 3.2.1.23
   Water + Lactose => D-Galactose + D-glucose  (cytosol)
   Genes: Brachyspira_aalborgi_PC4580III__.RAST.CDS.2213
   MetaNetX MNXR93705

2. Galactokinase (GALK), EC 2.7.1.6
   ATP + D-Galactose => ADP + D-galactopyranose 1-phosphate + proton  (cytosol)
   Genes: Brachyspira_aalborgi_PC4580III__.RAST.CDS.513 or Brachyspira_aalborgi_PC4580III__.RAST.CDS.808
   MetaNetX MNXR32659

3. Galactose-1-Phosphate Uridylyltransferase (GALT), EC 2.7.7.10, 2.7.7.64
   D-galactopyranose 1-phosphate + proton + UTP <=> Diphosphate + UDP-D-galactose(2-)  (cytosol)
   Genes: Brachyspira_aalborgi_PC4580III__.RAST.CDS.457 or Brachyspira_aalborgi_PC4580III__.RAST.CDS.1286
   Rhea 14212; KEGG R00502; MetaNetX MNXR100014

4. UDPglucose 4-Epimerase (UDPG4E), EC 5.1.3.2
   UDPglucose <=> UDP-D-galactose(2-)  (cytosol)
   Genes: Brachyspira_aalborgi_PC4580III__.RAST.CDS.639 or Brachyspira_aalborgi_PC4580III__.RAST.CDS.1245 or Brachyspira_aalborgi_PC4580III__.RAST.CDS.686 or Brachyspira_aalborgi_PC4580III__.RAST.CDS.65 or Brachyspira_aalborgi_PC4580III__.RAST.CDS.935 or Brachyspira_aalborgi_PC4580III__.RAST.CDS.2390
   KEGG R00291; MetaNetX MNXR105057

5. UDPglucose-Hexose-1-Phosphate Uridylyltransferase (UGLT), EC 2.7.7.12
   D-galactopyranose 1-phosphate + UDPglucose <=> D-Glucose 1-phosphate + UDP-D-galactose(2-)  (cytosol)
   KEGG R00955; MetaNetX MNXR105090